Pathway: Peroxisome - Candidatus Kaistella beijingensis
KEGG pathway kbe04146
Organism: Candidatus Kaistella beijingensis (Prokaryotes > Bacteria > Bacteroidota > Kaistella)
The steps and any description are KEGG's general ones. This genome's genes are matched to them by orthology.
Class: Cellular Processes > Transport and catabolism

Genes
  J4771_05950: long-chain fatty acid--CoA ligase [K01897; EC 6.2.1.3]
  J4771_12835: AMP-binding protein [K01897; EC 6.2.1.3]
  J4771_00580: mevalonate kinase [K00869; EC 2.7.1.36]
  J4771_00620: NADP-dependent isocitrate dehydrogenase [K00031; EC 1.1.1.42]
  J4771_08275: hydroxymethylglutaryl-CoA lyase [K01640; EC 4.1.3.4]
  J4771_04455: catalase [K03781; EC 1.11.1.6]
  J4771_10095: catalase [K03781; EC 1.11.1.6]
  J4771_09010: superoxide dismutase family protein [K04565; EC 1.15.1.1]
  J4771_08035: superoxide dismutase [K04564; EC 1.15.1.1]
